Organism: Strix occidentalis caurina. Proteins placed by automatic annotation (unreviewed entries).

Sub-pathway: 5-amino-1-(5-phospho-D-ribosyl)imidazole from N(2)-formyl-N(1)-(5-phospho-D-ribosyl)glycinamide
Step 2 of 2: phosphoribosylformylglycinamidine cyclo-ligase (EC 6.3.3.1); phosphoribosylamine--glycine ligase (EC 6.3.4.13); phosphoribosylglycinamide formyltransferase 1 (EC 2.1.2.2). Genes: ENSSOCG00000010412.1 (A0A8D0F9W6), ENSSOCG00000010338.1 (A0A8D0FDE9)
  2-formamido-N(1)-(5-O-phospho-beta-D-ribosyl)acetamidine + ATP = 5-amino-1-(5-phospho-beta-D-ribosyl)imidazole + ADP + phosphate + H(+) [RHEA:23032]
  5-phospho-beta-D-ribosylamine + glycine + ATP = N(1)-(5-phospho-beta-D-ribosyl)glycinamide + ADP + phosphate + H(+) [RHEA:17453]
  N(1)-(5-phospho-beta-D-ribosyl)glycinamide + (6R)-10-formyltetrahydrofolate = N(2)-formyl-N(1)-(5-phospho-beta-D-ribosyl)glycinamide + (6S)-5,6,7,8-tetrahydrofolate + H(+) [RHEA:15053]

Sub-pathway: 5-amino-1-(5-phospho-D-ribosyl)imidazole-4-carboxamide from 5-amino-1-(5-phospho-D-ribosyl)imidazole-4-carboxylate
Step 2 of 2: adenylosuccinate lyase (EC 4.3.2.2). Genes: ENSSOCG00000007615.1 (A0A8D0F675)
  N(6)-(1,2-dicarboxyethyl)-AMP = fumarate + AMP [RHEA:16853]
  (2S)-2-[5-amino-1-(5-phospho-beta-D-ribosyl)imidazole-4-carboxamido]succinate = 5-amino-1-(5-phospho-beta-D-ribosyl)imidazole-4-carboxamide + fumarate [RHEA:23920]
Step 2 of 2: adenylosuccinate lyase (EC 4.3.2.2). Genes: ENSSOCG00000007615.1 (A0A8D0F4A8)
  (2S)-2-[5-amino-1-(5-phospho-beta-D-ribosyl)imidazole-4-carboxamido]succinate = 5-amino-1-(5-phospho-beta-D-ribosyl)imidazole-4-carboxamide + fumarate [RHEA:23920]
  N(6)-(1,2-dicarboxyethyl)-AMP = fumarate + AMP [RHEA:16853]

Sub-pathway: IMP from 5-formamido-1-(5-phospho-D-ribosyl)imidazole-4-carboxamide
Step 1 of 1: IMP cyclohydrolase (EC 3.5.4.10); phosphoribosylaminoimidazolecarboxamide formyltransferase (EC 2.1.2.3). Genes: ENSSOCG00000008981.1 (A0A8D0F9P3)
  IMP + H2O = 5-formamido-1-(5-phospho-D-ribosyl)imidazole-4-carboxamide [RHEA:18445]
  (6R)-10-formyltetrahydrofolate + 5-amino-1-(5-phospho-beta-D-ribosyl)imidazole-4-carboxamide = 5-formamido-1-(5-phospho-D-ribosyl)imidazole-4-carboxamide + (6S)-5,6,7,8-tetrahydrofolate [RHEA:22192]
  10-formyldihydrofolate + 5-amino-1-(5-phospho-beta-D-ribosyl)imidazole-4-carboxamide = 5-formamido-1-(5-phospho-D-ribosyl)imidazole-4-carboxamide + 7,8-dihydrofolate [RHEA:59144]

Sub-pathway: N(1)-(5-phospho-D-ribosyl)glycinamide from 5-phospho-alpha-D-ribose 1-diphosphate
Step 1 of 2: amidophosphoribosyltransferase (EC 2.4.2.14). Genes: ENSSOCG00000003805.1 (A0A8D0EQI7)
  5-phospho-beta-D-ribosylamine + L-glutamate + diphosphate = 5-phospho-alpha-D-ribose 1-diphosphate + L-glutamine + H2O [RHEA:14905]

Not placed at a step:
Other members. Genes: ENSSOCG00000003757.1 (A0A8D0ETS5)

Pathway: IMP biosynthesis via de novo pathway (purine metabolism) in Strix occidentalis caurina.
